L-valine degradation in Rosa chinensis

Class: Amino-acid degradation. Proteins placed by automatic annotation (unreviewed entries).

Member: 3-hydroxyisobutyrate dehydrogenase (EC 1.1.1.31). Genes: RchiOBHm_Chr5g0016441 (A0A2P6Q665)
  3-hydroxy-2-methylpropanoate + NAD(+) = 2-methyl-3-oxopropanoate + NADH + H(+) [RHEA:17681]
